Pathway: Cysteine and methionine metabolism - Paramacrobiotus metropolitanus
KEGG pathway pmeo00270
Organism: Paramacrobiotus metropolitanus (Eukaryotes > Animals > other Ecdysozoa > Tardigrades)
Genes are placed on KEGG's reference pathway by orthology. The organism may not use every step.
Only part of this genome's gene assignments is listed here.
Class: Metabolism > Amino acid metabolism

[Methionine degradation (module M00035, partly present)]
(1) L-Methionine => S-Adenosyl-L-methionine. Reaction R00177.
(2) S-Adenosyl-L-methionine => S-Adenosyl-L-homocysteine. Reaction R04858.
(3) S-Adenosyl-L-homocysteine => L-Homocysteine. S-Adenosyl-L-homocysteine + H2O <=> Adenosine + L-Homocysteine (R00192, EC 3.13.2.1). Catalysed by adenosylhomocysteinase: 129593889.
(4) L-Serine + L-Homocysteine => L-Cystathionine. L-Serine + L-Homocysteine <=> L-Cystathionine + H2O (R01290, EC 4.2.1.22). Catalysed by cystathionine beta-synthase: 129595495.

[Further reactions]
- S-Adenosyl-L-methionine => S-Adenosylmethioninamine. S-Adenosyl-L-methionine + H+ <=> S-Adenosylmethioninamine + CO2 (R00178, EC 4.1.1.50). Catalysed by S-adenosylmethionine decarboxylase: 129600699.
- 5'-Methylthioadenosine => S-Methyl-5-thio-D-ribose 1-phosphate. 5'-Methylthioadenosine + Orthophosphate <=> Adenine + S-Methyl-5-thio-D-ribose 1-phosphate (R01402, EC 2.4.2.28). Catalysed by 5'-methylthioadenosine phosphorylase: 129581429.
- S-Methyl-5-thio-D-ribose 1-phosphate <=> S-Methyl-5-thio-D-ribulose 1-phosphate (R04420, EC 5.3.1.23). Catalysed by methylthioribose-1-phosphate isomerase: 129582985.
- S-Methyl-5-thio-D-ribulose 1-phosphate => 2,3-Diketo-5-methylthiopentyl-1-phosphate. S-Methyl-5-thio-D-ribulose 1-phosphate <=> 2,3-Diketo-5-methylthiopentyl-1-phosphate + H2O (R07392, EC 4.2.1.109). Catalysed by methylthioribulose-1-phosphate dehydratase: 129585990.
- 4-Methylthio-2-oxobutanoic acid => L-Methionine. 4-Methylthio-2-oxobutanoic acid + L-Glutamate <=> L-Methionine + 2-Oxoglutarate (R07396, EC 2.6.1.5). Catalysed by tyrosine aminotransferase: 129580611.
- L-Cystathionine => L-Homocysteine. L-Cystathionine + H2O <=> L-Homocysteine + Ammonia + Pyruvate (R01286, EC 4.4.1.13). Catalysed by kynurenine---oxoglutarate transaminase / cysteine-S-conjugate beta-lyase / glutamine---phenylpyruvate transaminase: 129584141.
- L-Homocysteine => L-Methionine. 5-Methyltetrahydrofolate + L-Homocysteine <=> Tetrahydrofolate + L-Methionine (R00946, EC 2.1.1.13). Catalysed by 5-methyltetrahydrofolate--homocysteine methyltransferase: 129585962.
- O-Acetyl-L-serine + Hydrogen sulfide => L-Cysteine. O-Acetyl-L-serine + Hydrogen sulfide <=> L-Cysteine + Acetate (R00897, EC 2.5.1.47). Catalysed by cysteine synthase: 129592346.
- 2-Oxobutanoate <=> (S)-2-Aminobutanoate. (S)-2-Aminobutanoate + 2-Oxoglutarate <=> 2-Oxobutanoate + L-Glutamate (R10991, EC 2.6.1.42). Catalysed by branched-chain amino acid aminotransferase: 129583828.
- (S)-2-Aminobutanoate => gamma-L-Glutamyl-L-2-aminobutyrate. ATP + L-Glutamate + (S)-2-Aminobutanoate <=> ADP + Orthophosphate + gamma-L-Glutamyl-L-2-aminobutyrate (R10993, EC 6.3.2.2). Catalysed by glutamate---cysteine ligase regulatory subunit: 129598461.
- gamma-L-Glutamyl-L-2-aminobutyrate => Ophthalmate. ATP + gamma-L-Glutamyl-L-2-aminobutyrate + Glycine <=> ADP + Orthophosphate + Ophthalmate (R10994, EC 6.3.2.3). Catalysed by glutathione synthase: 129592347.
- 2-Oxobutanoate <=> (S)-2-Aminobutanoate. L-Alanine + 2-Oxobutanoate <=> Pyruvate + (S)-2-Aminobutanoate (R10992, EC 2.6.1.44). Catalysed by alanine-glyoxylate transaminase / (R)-3-amino-2-methylpropionate-pyruvate transaminase: 129581659.
- L-Cysteine <=> Pyruvate. L-Cysteine + H2O <=> Hydrogen sulfide + Pyruvate + Ammonia (R00782, EC 4.4.1.13). Catalysed by kynurenine---oxoglutarate transaminase / cysteine-S-conjugate beta-lyase / glutamine---phenylpyruvate transaminase: 129584141.
- 3-Sulfino-L-alanine => 3-Sulfinylpyruvate. 3-Sulfino-L-alanine + 2-Oxoglutarate <=> 3-Sulfinylpyruvate + L-Glutamate (R02619, EC 2.6.1.1). Catalysed by aspartate aminotransferase, cytoplasmic: 129591942; aspartate aminotransferase, mitochondrial: 129598368.
- Mercaptopyruvate => 3-Mercaptolactate. 3-Mercaptolactate + NAD+ <=> Mercaptopyruvate + NADH + H+ (R03104, EC 1.1.1.27). Catalysed by L-lactate dehydrogenase: 129587579, 129589094.
- Mercaptopyruvate => Pyruvate. Mercaptopyruvate + Thioredoxin <=> Hydrogen sulfide + Pyruvate + Thioredoxin disulfide (R03105, EC 2.8.1.2). Catalysed by thiosulfate/3-mercaptopyruvate sulfurtransferase: 129591102.
- L-Cysteine <=> Mercaptopyruvate. L-Cysteine + 2-Oxoglutarate <=> Mercaptopyruvate + Glutamate (R00896, EC 2.6.1.1). Catalysed by aspartate aminotransferase, cytoplasmic: 129591942; aspartate aminotransferase, mitochondrial: 129598368.
- L-Cysteate <=> 3-Sulfopyruvate. L-Cysteate + 2-Oxoglutarate <=> 3-Sulfopyruvate + L-Glutamate (R02433, EC 2.6.1.1). Catalysed by aspartate aminotransferase, cytoplasmic: 129591942; aspartate aminotransferase, mitochondrial: 129598368.
- D-Cysteine => Pyruvate. D-Cysteine + H2O <=> Hydrogen sulfide + Ammonia + Pyruvate (R01874, EC 4.4.1.15). Catalysed by D-cysteine desulfhydrase: 129589265.
- L-Cystine => Thiocysteine. L-Cystine + H2O <=> Pyruvate + Ammonia + Thiocysteine (R02408, EC 4.4.1.13). Catalysed by kynurenine---oxoglutarate transaminase / cysteine-S-conjugate beta-lyase / glutamine---phenylpyruvate transaminase: 129584141.
- O-Phospho-L-serine <=> 3-Phosphonooxypyruvate. O-Phospho-L-serine + 2-Oxoglutarate <=> 3-Phosphonooxypyruvate + L-Glutamate (R04173, EC 2.6.1.52). Catalysed by phosphoserine aminotransferase: 129598513.
- 3-Phosphonooxypyruvate <=> 3-Phospho-D-glycerate. 3-Phospho-D-glycerate + NAD+ <=> 3-Phosphonooxypyruvate + NADH + H+ (R01513, EC 1.1.1.95). Catalysed by D-3-phosphoglycerate dehydrogenase / 2-oxoglutarate reductase: 129587531.
- O-Phospho-L-serine => L-Cysteine. O-Phospho-L-serine + Hydrogen sulfide <=> L-Cysteine + Orthophosphate (R07274, EC 2.5.1.47). Catalysed by cysteine synthase: 129592346.
- (2R)-3-Sulfolactate <=> 3-Sulfopyruvate. (2R)-3-Sulfolactate + NAD+ <=> 3-Sulfopyruvate + NADH + H+ (R07136, EC 1.1.1.37). Catalysed by malate dehydrogenase: 129585918; malate dehydrogenase: 129588105.
